Protoporphyrin-IX biosynthesis in Macaca nemestrina

Class: Porphyrin-containing compound metabolism. Proteins placed by automatic annotation (unreviewed entries).

Sub-pathway: 5-aminolevulinate from glycine
Step 1 of 1: 5-aminolevulinate synthase (EC 2.3.1.37). Genes: ENSMNEG00000035005.1 (A0A2K6CGD0), ENSMNEG00000036890.1 (A0A2K6CTH5)
  succinyl-CoA + glycine + H(+) = 5-aminolevulinate + CO2 + CoA [RHEA:12921]

Sub-pathway: coproporphyrinogen-III from 5-aminolevulinate
Step 1 of 4: porphobilinogen synthase (EC 4.2.1.24). Genes: ENSMNEG00000036967.1 (A0A2K6CU00)
  2 5-aminolevulinate = porphobilinogen + 2 H2O + H(+) [RHEA:24064]
Step 2 of 4: hydroxymethylbilane synthase (EC 2.5.1.61). Genes: ENSMNEG00000021271.1 (A0A2K6AZR1)
  4 porphobilinogen + H2O = hydroxymethylbilane + 4 NH4(+) [RHEA:13185]
Step 3 of 4: uroporphyrinogen-III synthase (EC 4.2.1.75). Genes: ENSMNEG00000035411.1 (A0A2K6CJ18)
  hydroxymethylbilane = uroporphyrinogen III + H2O [RHEA:18965]
Step 4 of 4: uroporphyrinogen decarboxylase (EC 4.1.1.37). Genes: ENSMNEG00000027161.1 (A0A2K6B4B1)
  uroporphyrinogen III + 4 H(+) = coproporphyrinogen III + 4 CO2 [RHEA:19865]
  uroporphyrinogen I + 4 H(+) = coproporphyrinogen I + 4 CO2 [RHEA:31239]

Sub-pathway: protoporphyrinogen-IX from coproporphyrinogen-III (O2 route)
Step 1 of 1: coproporphyrinogen oxidase (EC 1.3.3.3). Genes: ENSMNEG00000018637.1 (A0A2K6AXW5)
  coproporphyrinogen III + O2 + 2 H(+) = protoporphyrinogen IX + 2 CO2 + 2 H2O [RHEA:18257]

Sub-pathway: protoporphyrin-IX from protoporphyrinogen-IX
Step 1 of 1: protoporphyrinogen oxidase (EC 1.3.3.4). Genes: ENSMNEG00000045036.1 (A0A2K6EA02)
  protoporphyrinogen IX + 3 O2 = protoporphyrin IX + 3 H2O2 [RHEA:25576]
